# Benzoate degradation - Rathayibacter toxicus WAC3373
KEGG pathway rtc00362
Organism: Rathayibacter toxicus WAC3373 (Prokaryotes > Bacteria > Actinomycetota > Rathayibacter)
Projected from a reference pathway through KEGG orthologs, so not all of it need apply to this organism.
Class: Metabolism > Xenobiotics biodegradation and metabolism

Reactions:
* 4-Hydroxy-2-oxopentanoate => Acetaldehyde + Pyruvate. Acetaldehyde + Pyruvate <=> 4-Hydroxy-2-oxopentanoate (R00750, EC 4.1.3.39). Catalysed by 4-hydroxy 2-oxovalerate aldolase: APU90_04220.
* 3-Oxoadipyl-CoA => Succinyl-CoA + Acetyl-CoA. Succinyl-CoA + Acetyl-CoA <=> CoA + 3-Oxoadipyl-CoA (R00829, EC 2.3.1.16). Catalysed by acetyl-CoA acyltransferase: APU90_00165.
* 4-Hydroxybenzoate <=> 3,4-Dihydroxybenzoate. 4-Hydroxybenzoate + Oxygen + NADPH + H+ <=> 3,4-Dihydroxybenzoate + NADP+ + H2O (R01298, EC 1.14.13.2). Catalysed by p-hydroxybenzoate 3-monooxygenase: APU90_05125.
* 3-Oxopimeloyl-CoA => Glutaryl-CoA. 3-Oxopimeloyl-CoA + CoA <=> Glutaryl-CoA + Acetyl-CoA (R05586, EC 2.3.1.16). Catalysed by acetyl-CoA acyltransferase: APU90_00165.
* Glutaryl-CoA => Crotonoyl-CoA. Glutaryl-CoA + Electron-transferring flavoprotein <=> Crotonoyl-CoA + Reduced electron-transferring flavoprotein + CO2 (R02488, EC 1.3.8.6). Catalysed by glutaryl-CoA dehydrogenase: APU90_08305.
* Acetoacetyl-CoA => Acetyl-CoA. 2 Acetyl-CoA <=> CoA + Acetoacetyl-CoA (R00238, EC 2.3.1.16). Catalysed by acetyl-CoA acyltransferase: APU90_00165.
